A KEGG organism pathway
Organism: Bacillus methanolicus (Prokaryotes > Bacteria > Bacilli > Bacillus)
The steps and any description are KEGG's general ones. This genome's genes are matched to them by orthology.

Reactions
  4-Methylcatechol => 2-Hydroxy-5-methyl-cis,cis-muconic semialdehyde. 4-Methylcatechol + Oxygen <=> 2-Hydroxy-5-methyl-cis,cis-muconic semialdehyde (R05295, EC 1.13.11.2). Catalysed by catechol 2,3-dioxygenase: catE (BMMGA3_14555).
  2-Hydroxy-5-methyl-cis,cis-muconate <=> 2-Oxo-5-methyl-cis-muconate (R05389, EC 5.3.2.6). Catalysed by 4-oxalocrotonate tautomerase: BMMGA3_16235.
  2,3-Dihydroxytoluene => 2-Hydroxy-6-keto-2,4-heptadienoate. 2,3-Dihydroxytoluene + Oxygen <=> 2-Hydroxy-6-keto-2,4-heptadienoate (R04089, EC 1.13.11.2). Catalysed by catechol 2,3-dioxygenase: catE.

The pathway described above: Xylene degradation - Bacillus methanolicus
KEGG pathway bmet00622
Class: Metabolism > Xenobiotics biodegradation and metabolism
